A KEGG organism pathway
Organism: Roseomonas fluvialis (Prokaryotes > Bacteria > Alphaproteobacteria > Roseomonas)
Derived from the reference map by orthology, which does not show that the pathway is active here.
Only part of this genome's gene assignments is listed here.

Genes:
  Rmf_29560: flagellar basal body P-ring formation protein FlgA [K02386]
  Rmf_29400: flagellar basal-body rod protein FlgB [K02387]
  flgC (Rmf_29390): flagellar basal-body rod protein FlgC [K02388]
  Rmf_35040: flagellar basal-body rod modification protein FlgD [K02389]
  Rmf_35020: flagellar hook protein FlgE [K02390]
  Rmf_29540: flagellar basal-body rod protein FlgF [K02391]
  Rmf_29550: flagellar basal-body rod protein FlgG [K02392]
  flgH1 (Rmf_29570): flagellar L-ring protein FlgH [K02393]
  flgI (Rmf_29630): flagellar P-ring protein FlgI [K02394]
  Rmf_35010: flagellar hook-associated protein 1 [K02396]
  Rmf_35000: flagellar hook-associated protein 3 FlgL [K02397]
  flhA (Rmf_35100): flagellar biosynthesis protein FlhA [K02400]
  flhB (Rmf_29350): flagellar biosynthesis protein FlhB [K02401]
  fljJ_1 (Rmf_21190): flagellin [K02406]
  fljJ_2 (Rmf_34990): flagellin [K02406]
  Rmf_29380: flagellar hook-basal body complex protein FliE [K02408]
  Rmf_35050: flagellar M-ring protein [K02409]
  Rmf_35060: flagellar motor switch protein FliG [K02410]
  Rmf_35070: hypothetical protein [K02411]
  fliI (Rmf_48960): flagellum-specific ATP synthase [K02412; EC 7.4.2.8]
  Rmf_32620: flagellar protein FliJ [K02413]
  Rmf_29530: flagellar protein FliL [K02415]
  Rmf_29520: flagellar motor switch protein FliM [K02416]
  Rmf_35080: hypothetical protein [K02417]
  Rmf_29420: hypothetical protein [K02418]
  fliP (Rmf_29430): flagellar biosynthetic protein FliP [K02419]
  fliQ (Rmf_29370): flagellar export apparatus protein FliQ [K02420]
  Rmf_29360: flagellar biosynthetic protein FliR [K02421]
  motA (Rmf_17540): chemotaxis protein MotA [K02556]
  Rmf_17550: chemotaxis protein MotB [K02557]
  rpoD (Rmf_00630): RNA polymerase primary sigma factor [K03086]
  Rmf_01360: RNA polymerase sigma-54 factor [K03092]
  Rmf_35090: two-component system, response regulator FlrC [K10943]

This pathway is Flagellar assembly - Roseomonas fluvialis.
KEGG pathway rfl02040
Class: Cellular Processes > Cell motility
